Organism: Robinsoniella peoriensis. Proteins placed by automatic annotation (unreviewed entries).

Member: phosphate propanoyltransferase (EC 2.3.1.222). Genes: pduL_2 (DSM106044_02259, A0A4U8Q868), pduL_1 (DSM106044_00622, A0A4U8QBP2)
  propanoyl-CoA + phosphate = propanoyl phosphate + CoA [RHEA:28046]

Pathway: 1,2-propanediol degradation (polyol metabolism) in Robinsoniella peoriensis.
